L-tyrosine biosynthesis in Basidiobolus meristosporus CBS 931.73

Class: Amino-acid biosynthesis. Proteins placed by automatic annotation (unreviewed entries).

Sub-pathway: (4-hydroxyphenyl)pyruvate from prephenate (NADP(+) route)
Step 1 of 1: prephenate dehydrogenase (NADP(+)) (EC 1.3.1.13). Genes: K493DRAFT_406524 (A0A1Y1YKZ3)
  prephenate + NADP(+) = 3-(4-hydroxyphenyl)pyruvate + CO2 + NADPH [RHEA:21640]
